Organism: Trochodendron aralioides
Source: MapMan bin assignment (PLAZA 5.0)

Genes assigned to this bin (1):
- TAR627G1043

MapMan bin: Photosynthesis > photophosphorylation > cytochrome b6/f complex > Rieske iron-sulfur component PetC
Identifier: 1.1.2.3
Parent bin: Photosynthesis > photophosphorylation > cytochrome b6/f complex
